8-amino-7-oxononanoate biosynthesis I in Chondrus crispus
Subsystem of ccrgem Chondrus 1.3, a genome-scale metabolic model of Chondrus crispus. It holds 7 reactions and 9 genes.

reaction | equation | compartment | EC | gene rule | PMID
RXN-11478 | an enoylglutaryl-[acp] methyl ester + NADH + H+ -> NAD+ + a glutaryl-[acp] methyl ester | cytosol | - | CHC_T00009325001_1 | -
RXN-11479: Beta-ketoacyl synthase | H+ + a glutaryl-[acp] methyl ester + a malonyl-[acp] -> a 3-oxo-pimeloyl-[acp] methyl ester + CO2 + a holo-[acyl-carrier protein] | cytosol | - | (CHC_T00009465001_1) or (CHC_T00009465001) | -
RXN-11480: 3-oxoacyl-(acyl-carrier-protein) reductase | H+ + NADPH + a 3-oxo-pimeloyl-[acp] methyl ester -> a (3R)-3-hydroxypimeloyl-[acp] methyl ester + NADP+ | cytosol | - | (CHC_T00008557001) or (CHC_T00008477001) or (CHC_T00008496001) or (CHC_T00008517001_1) | -
RXN-11484 | H+ + a pimeloyl-[acp] + L-alanine -> CO2 + a holo-[acyl-carrier protein] + 8-amino-7-oxononanoate | cytosol | - | (CHC_T00004094001_1) or (CHC_T00004096001_1) | -
RXN-11482 | an enoylpimeloyl-[acp] methyl ester + H+ + NADH -> a pimeloyl-[acp] methyl ester + NAD+ | cytosol | - | CHC_T00009325001_1 | -
RXN-11474: 3-oxo-glutaryl-[acp] methyl ester synthase | a malonyl-[acp] methyl ester + H+ + a malonyl-[acp] -> a 3-oxo-glutaryl-[acp] methyl ester + a holo-[acyl-carrier protein] + CO2 | cytosol | - | (CHC_T00009465001_1) or (CHC_T00009465001) | -
RXN-11476: 3-oxo-glutaryl-[acp] methyl ester reductase | NADPH + a 3-oxo-glutaryl-[acp] methyl ester + H+ -> a (3R)-3-hydroxyglutaryl-[acp] methyl ester + NADP+ | cytosol | - | (CHC_T00008557001) or (CHC_T00008477001) or (CHC_T00008496001) or (CHC_T00008517001_1) | -